KDO(2)-lipid A biosynthesis in Idiomarina ramblicola

Class: Glycolipid biosynthesis. Proteins placed by automatic annotation (unreviewed entries).

Sub-pathway: KDO(2)-lipid A from CMP-3-deoxy-D-manno-octulosonate and lipid IV(A)
Step 3 of 4: Kdo2-lipid IVA acyltransferase (EC 2.3.1.241). Genes: lpxL (CWI78_11770, A0A432YTC0)
  an alpha-Kdo-(2->4)-alpha-Kdo-(2->6)-lipid IVA + a fatty acyl-[ACP] = an alpha-Kdo-(2->4)-alpha-Kdo-(2->6)-(acyl)-lipid IVA + holo-[ACP] [RHEA:69396]

Not placed at a step:
Other members. Genes: acpP (CWI78_00950, A0A432Z577)
